Organism: Streptomyces caelestis. Proteins placed by automatic annotation (unreviewed entries).

Member: apolipoprotein N-acyltransferase (EC 2.3.1.269). Genes: lnt (ADK41_21090, A0A0M8QNY1), lnt (HDA41_000747, A0A7W9GZ77), lnt (HDA41_001236, A0A7W9LRG0)
  N-terminal S-1,2-diacyl-sn-glyceryl-L-cysteinyl-[lipoprotein] + a glycerophospholipid = N-acyl-S-1,2-diacyl-sn-glyceryl-L-cysteinyl-[lipoprotein] + a 2-acyl-sn-glycero-3-phospholipid + H(+) [RHEA:48228]

Pathway: lipoprotein biosynthesis (N-acyl transfer) (protein modification) in Streptomyces caelestis.
